A KEGG organism pathway
Organism: Methylococcus mesophilus (Prokaryotes > Bacteria > other Gammaproteobacteria > Methylococcus)
Derived from the reference map by orthology, which does not show that the pathway is active here.

Reaction sequence 1:
(1) Acetyl-[acyl-carrier protein] + Malonyl-[acyl-carrier protein] => Acetoacetyl-[acp]. Acetyl-[acyl-carrier protein] + Malonyl-[acyl-carrier protein] <=> Acetoacetyl-[acp] + CO2 + Acyl-carrier protein (R04355, EC 2.3.1.179, 2.3.1.41). Catalysed by 3-oxoacyl-[acyl-carrier-protein] synthase I: OOT43_05035, fabB (OOT43_13940); 3-oxoacyl-[acyl-carrier-protein] synthase II: fabF (OOT43_05605), fabF (OOT43_09450).
(2) Acetoacetyl-[acp] <=> (3R)-3-Hydroxybutanoyl-[acyl-carrier protein]. (3R)-3-Hydroxybutanoyl-[acyl-carrier protein] + NADP+ <=> Acetoacetyl-[acp] + NADPH + H+ (R04533, EC 1.1.1.100). Catalysed by 3-oxoacyl-[acyl-carrier protein] reductase: fabG (OOT43_05020), fabG (OOT43_05615).
(3) (3R)-3-Hydroxybutanoyl-[acyl-carrier protein] <=> But-2-enoyl-[acyl-carrier protein]. (3R)-3-Hydroxybutanoyl-[acyl-carrier protein] <=> But-2-enoyl-[acyl-carrier protein] + H2O (R04428, EC 4.2.1.59). Catalysed by 3-hydroxyacyl-[acyl-carrier protein] dehydratase / trans-2-decenoyl-[acyl-carrier protein] isomerase: fabA (OOT43_13945); 3-hydroxyacyl-[acyl-carrier-protein] dehydratase: fabZ (OOT43_07920).
(4) But-2-enoyl-[acyl-carrier protein] <=> Butyryl-[acp]. Butyryl-[acp] + NAD+ <=> But-2-enoyl-[acyl-carrier protein] + NADH + H+ (R04429, EC 1.3.1.9). Catalysed by enoyl-[acyl-carrier protein] reductase I: OOT43_03620. Alternatively: Butyryl-[acp] + NADP+ <=> But-2-enoyl-[acyl-carrier protein] + NADPH + H+ (R04430, EC 1.3.1.10). Catalysed by enoyl-[acyl-carrier protein] reductase I: OOT43_03620.
(5) Butyryl-[acp] + Malonyl-[acyl-carrier protein] => 3-Oxohexanoyl-[acp]. Butyryl-[acp] + Malonyl-[acyl-carrier protein] <=> 3-Oxohexanoyl-[acp] + CO2 + Acyl-carrier protein (R04952, EC 2.3.1.179, 2.3.1.41). Catalysed by 3-oxoacyl-[acyl-carrier-protein] synthase I: OOT43_05035, fabB; 3-oxoacyl-[acyl-carrier-protein] synthase II: fabF.
(6) 3-Oxohexanoyl-[acp] <=> (3R)-3-Hydroxyhexanoyl-[acyl-carrier protein]. (3R)-3-Hydroxyhexanoyl-[acyl-carrier protein] + NADP+ <=> 3-Oxohexanoyl-[acp] + NADPH + H+ (R04953, EC 1.1.1.100). Catalysed by 3-oxoacyl-[acyl-carrier protein] reductase: fabG.
(7) (3R)-3-Hydroxyhexanoyl-[acyl-carrier protein] <=> trans-Hex-2-enoyl-[acp]. (3R)-3-Hydroxyhexanoyl-[acyl-carrier protein] <=> trans-Hex-2-enoyl-[acp] + H2O (R04954, EC 4.2.1.59). Catalysed by 3-hydroxyacyl-[acyl-carrier protein] dehydratase / trans-2-decenoyl-[acyl-carrier protein] isomerase: fabA; 3-hydroxyacyl-[acyl-carrier-protein] dehydratase: fabZ.
(8) trans-Hex-2-enoyl-[acp] <=> Hexanoyl-[acp]. Hexanoyl-[acp] + NAD+ <=> trans-Hex-2-enoyl-[acp] + NADH + H+ (R04955, EC 1.3.1.9). Catalysed by enoyl-[acyl-carrier protein] reductase I: OOT43_03620. Alternatively: Hexanoyl-[acp] + NADP+ <=> trans-Hex-2-enoyl-[acp] + NADPH + H+ (R04956, EC 1.3.1.10). Catalysed by enoyl-[acyl-carrier protein] reductase I: OOT43_03620.
(9) Hexanoyl-[acp] + Malonyl-[acyl-carrier protein] => 3-Oxooctanoyl-[acp]. Hexanoyl-[acp] + Malonyl-[acyl-carrier protein] <=> 3-Oxooctanoyl-[acp] + CO2 + Acyl-carrier protein (R04957, EC 2.3.1.179, 2.3.1.41). Catalysed by 3-oxoacyl-[acyl-carrier-protein] synthase I: OOT43_05035, fabB; 3-oxoacyl-[acyl-carrier-protein] synthase II: fabF.
(10) 3-Oxooctanoyl-[acp] <=> (3R)-3-Hydroxyoctanoyl-[acyl-carrier protein]. (3R)-3-Hydroxyoctanoyl-[acyl-carrier protein] + NADP+ <=> 3-Oxooctanoyl-[acp] + NADPH + H+ (R04536, EC 1.1.1.100). Catalysed by 3-oxoacyl-[acyl-carrier protein] reductase: fabG.
(11) (3R)-3-Hydroxyoctanoyl-[acyl-carrier protein] <=> trans-Oct-2-enoyl-[acp]. (3R)-3-Hydroxyoctanoyl-[acyl-carrier protein] <=> trans-Oct-2-enoyl-[acp] + H2O (R04537, EC 4.2.1.59). Catalysed by 3-hydroxyacyl-[acyl-carrier protein] dehydratase / trans-2-decenoyl-[acyl-carrier protein] isomerase: fabA; 3-hydroxyacyl-[acyl-carrier-protein] dehydratase: fabZ.
(12) trans-Oct-2-enoyl-[acp] <=> Octanoyl-[acp]. Octanoyl-[acp] + NAD+ <=> trans-Oct-2-enoyl-[acp] + NADH + H+ (R04958, EC 1.3.1.9). Catalysed by enoyl-[acyl-carrier protein] reductase I: OOT43_03620. Alternatively: Octanoyl-[acp] + NADP+ <=> trans-Oct-2-enoyl-[acp] + NADPH + H+ (R04959, EC 1.3.1.10). Catalysed by enoyl-[acyl-carrier protein] reductase I: OOT43_03620.
(13) Octanoyl-[acp] + Malonyl-[acyl-carrier protein] => 3-Oxodecanoyl-[acp]. Octanoyl-[acp] + Malonyl-[acyl-carrier protein] <=> 3-Oxodecanoyl-[acp] + CO2 + Acyl-carrier protein (R04960, EC 2.3.1.179, 2.3.1.41). Catalysed by 3-oxoacyl-[acyl-carrier-protein] synthase I: OOT43_05035, fabB; 3-oxoacyl-[acyl-carrier-protein] synthase II: fabF.
(14) 3-Oxodecanoyl-[acp] <=> (3R)-3-Hydroxydecanoyl-[acyl-carrier protein]. (3R)-3-Hydroxydecanoyl-[acyl-carrier protein] + NADP+ <=> 3-Oxodecanoyl-[acp] + NADPH (R04534, EC 1.1.1.100). Catalysed by 3-oxoacyl-[acyl-carrier protein] reductase: fabG.
(15) (3R)-3-Hydroxydecanoyl-[acyl-carrier protein] <=> trans-Dec-2-enoyl-[acp]. (3R)-3-Hydroxydecanoyl-[acyl-carrier protein] <=> trans-Dec-2-enoyl-[acp] + H2O (R04535, EC 4.2.1.59). Catalysed by 3-hydroxyacyl-[acyl-carrier protein] dehydratase / trans-2-decenoyl-[acyl-carrier protein] isomerase: fabA; 3-hydroxyacyl-[acyl-carrier-protein] dehydratase: fabZ.
(16) trans-Dec-2-enoyl-[acp] <=> Decanoyl-[acp]. Decanoyl-[acp] + NAD+ <=> trans-Dec-2-enoyl-[acp] + NADH + H+ (R04961, EC 1.3.1.9). Catalysed by enoyl-[acyl-carrier protein] reductase I: OOT43_03620. Alternatively: Decanoyl-[acp] + NADP+ <=> trans-Dec-2-enoyl-[acp] + NADPH + H+ (R04962, EC 1.3.1.10). Catalysed by enoyl-[acyl-carrier protein] reductase I: OOT43_03620.
(17) Decanoyl-[acp] + Malonyl-[acyl-carrier protein] => 3-Oxododecanoyl-[acp]. Decanoyl-[acp] + Malonyl-[acyl-carrier protein] <=> 3-Oxododecanoyl-[acp] + CO2 + Acyl-carrier protein (R04963, EC 2.3.1.179, 2.3.1.41). Catalysed by 3-oxoacyl-[acyl-carrier-protein] synthase I: OOT43_05035, fabB; 3-oxoacyl-[acyl-carrier-protein] synthase II: fabF.
(18) 3-Oxododecanoyl-[acp] <=> (3R)-3-Hydroxydodecanoyl-[acyl-carrier protein]. (3R)-3-Hydroxydodecanoyl-[acyl-carrier protein] + NADP+ <=> 3-Oxododecanoyl-[acp] + NADPH + H+ (R04964, EC 1.1.1.100). Catalysed by 3-oxoacyl-[acyl-carrier protein] reductase: fabG.
(19) (3R)-3-Hydroxydodecanoyl-[acyl-carrier protein] <=> trans-Dodec-2-enoyl-[acp]. (3R)-3-Hydroxydodecanoyl-[acyl-carrier protein] <=> trans-Dodec-2-enoyl-[acp] + H2O (R04965, EC 4.2.1.59). Catalysed by 3-hydroxyacyl-[acyl-carrier protein] dehydratase / trans-2-decenoyl-[acyl-carrier protein] isomerase: fabA; 3-hydroxyacyl-[acyl-carrier-protein] dehydratase: fabZ.
(20) trans-Dodec-2-enoyl-[acp] <=> Dodecanoyl-[acyl-carrier protein]. Dodecanoyl-[acyl-carrier protein] + NAD+ <=> trans-Dodec-2-enoyl-[acp] + NADH + H+ (R04724, EC 1.3.1.9). Catalysed by enoyl-[acyl-carrier protein] reductase I: OOT43_03620. Alternatively: Dodecanoyl-[acyl-carrier protein] + NADP+ <=> trans-Dodec-2-enoyl-[acp] + NADPH + H+ (R04725, EC 1.3.1.10). Catalysed by enoyl-[acyl-carrier protein] reductase I: OOT43_03620.
(21) Dodecanoyl-[acyl-carrier protein] + Malonyl-[acyl-carrier protein] => 3-Oxotetradecanoyl-[acp]. Dodecanoyl-[acyl-carrier protein] + Malonyl-[acyl-carrier protein] <=> 3-Oxotetradecanoyl-[acp] + CO2 + Acyl-carrier protein (R04726, EC 2.3.1.179, 2.3.1.41). Catalysed by 3-oxoacyl-[acyl-carrier-protein] synthase I: OOT43_05035, fabB; 3-oxoacyl-[acyl-carrier-protein] synthase II: fabF.
(22) 3-Oxotetradecanoyl-[acp] <=> (3R)-3-Hydroxytetradecanoyl-[acyl-carrier protein]. (3R)-3-Hydroxytetradecanoyl-[acyl-carrier protein] + NADP+ <=> 3-Oxotetradecanoyl-[acp] + NADPH + H+ (R04566, EC 1.1.1.100). Catalysed by 3-oxoacyl-[acyl-carrier protein] reductase: fabG.
(23) (3R)-3-Hydroxytetradecanoyl-[acyl-carrier protein] <=> trans-Tetradec-2-enoyl-[acp]. (3R)-3-Hydroxytetradecanoyl-[acyl-carrier protein] <=> trans-Tetradec-2-enoyl-[acp] + H2O (R04568, EC 4.2.1.59). Catalysed by 3-hydroxyacyl-[acyl-carrier protein] dehydratase / trans-2-decenoyl-[acyl-carrier protein] isomerase: fabA; 3-hydroxyacyl-[acyl-carrier-protein] dehydratase: fabZ.
(24) trans-Tetradec-2-enoyl-[acp] <=> Tetradecanoyl-[acp]. Tetradecanoyl-[acp] + NAD+ <=> trans-Tetradec-2-enoyl-[acp] + NADH + H+ (R04966, EC 1.3.1.9). Catalysed by enoyl-[acyl-carrier protein] reductase I: OOT43_03620. Alternatively: Tetradecanoyl-[acp] + NADP+ <=> trans-Tetradec-2-enoyl-[acp] + NADPH + H+ (R04967, EC 1.3.1.10). Catalysed by enoyl-[acyl-carrier protein] reductase I: OOT43_03620.
(25) Tetradecanoyl-[acp] + Malonyl-[acyl-carrier protein] => 3-Oxohexadecanoyl-[acp]. Tetradecanoyl-[acp] + Malonyl-[acyl-carrier protein] <=> 3-Oxohexadecanoyl-[acp] + CO2 + Acyl-carrier protein (R04968, EC 2.3.1.179, 2.3.1.41). Catalysed by 3-oxoacyl-[acyl-carrier-protein] synthase I: OOT43_05035, fabB; 3-oxoacyl-[acyl-carrier-protein] synthase II: fabF.
(26) 3-Oxohexadecanoyl-[acp] <=> (3R)-3-Hydroxypalmitoyl-[acyl-carrier protein]. (3R)-3-Hydroxypalmitoyl-[acyl-carrier protein] + NADP+ <=> 3-Oxohexadecanoyl-[acp] + NADPH + H+ (R04543, EC 1.1.1.100). Catalysed by 3-oxoacyl-[acyl-carrier protein] reductase: fabG.
(27) (3R)-3-Hydroxypalmitoyl-[acyl-carrier protein] <=> trans-Hexadec-2-enoyl-[acp]. (3R)-3-Hydroxypalmitoyl-[acyl-carrier protein] <=> trans-Hexadec-2-enoyl-[acp] + H2O (R04544, EC 4.2.1.59). Catalysed by 3-hydroxyacyl-[acyl-carrier protein] dehydratase / trans-2-decenoyl-[acyl-carrier protein] isomerase: fabA; 3-hydroxyacyl-[acyl-carrier-protein] dehydratase: fabZ.
(28) trans-Hexadec-2-enoyl-[acp] <=> Hexadecanoyl-[acp]. Hexadecanoyl-[acp] + NAD+ <=> trans-Hexadec-2-enoyl-[acp] + NADH + H+ (R04969, EC 1.3.1.9). Catalysed by enoyl-[acyl-carrier protein] reductase I: OOT43_03620. Alternatively: Hexadecanoyl-[acp] + NADP+ <=> trans-Hexadec-2-enoyl-[acp] + NADPH + H+ (R04970, EC 1.3.1.10). Catalysed by enoyl-[acyl-carrier protein] reductase I: OOT43_03620.

Reaction sequence 2 (genes listed for only part of it):
(1) Acetyl-CoA <=> Malonyl-CoA. ATP + Acetyl-CoA + HCO3- <=> ADP + Orthophosphate + Malonyl-CoA (R00742, EC 6.4.1.2). Catalysed by acetyl-CoA carboxylase, biotin carboxylase subunit: accC (OOT43_18140); acetyl-CoA carboxylase carboxyl transferase subunit alpha: OOT43_00455; acetyl-CoA carboxylase carboxyl transferase subunit beta: accD (OOT43_08175); acetyl-CoA carboxylase biotin carboxyl carrier protein: accB (OOT43_18135).
(2) Malonyl-CoA => Malonyl-[acyl-carrier protein]. Malonyl-CoA + Acyl-carrier protein <=> CoA + Malonyl-[acyl-carrier protein] (R01626, EC 2.3.1.39). Catalysed by [acyl-carrier-protein] S-malonyltransferase: fabD (OOT43_05620).
(3) From the substrate of step 1: Acetyl-CoA => Acetyl-[acyl-carrier protein]. Reaction R01624. No gene is listed for this step.
(4) Acetyl-[acyl-carrier protein] + Malonyl-[acyl-carrier protein] => Acetoacetyl-[acp]. Reaction R04355 (OOT43_05035, fabB, fabF), as in step 1 of reaction sequence 1.
* Alternative to steps 3-4: Acetyl-CoA + Malonyl-[acyl-carrier protein] => Acetoacetyl-[acp]. Acetyl-CoA + Malonyl-[acyl-carrier protein] <=> Acetoacetyl-[acp] + CoA + CO2 (R10707, EC 2.3.1.180). Catalysed by 3-oxoacyl-[acyl-carrier-protein] synthase III: OOT43_05625.

Further reactions:
* Hexadecanoic acid => Palmitoyl-CoA. ATP + Hexadecanoic acid + CoA <=> AMP + Palmitoyl-CoA + Diphosphate (R01280, EC 6.2.1.3). Catalysed by long-chain-fatty-acid---CoA ligase: OOT43_00680, OOT43_17935.
* Acyl-[acyl-carrier protein] + Malonyl-[acyl-carrier protein] => 3-Oxoacyl-[acyl-carrier protein]. Acyl-[acyl-carrier protein] + Malonyl-[acyl-carrier protein] <=> 3-Oxoacyl-[acyl-carrier protein] + CO2 + Acyl-carrier protein (R02768, EC 2.3.1.179, 2.3.1.41). Catalysed by 3-oxoacyl-[acyl-carrier-protein] synthase I: OOT43_05035, fabB; 3-oxoacyl-[acyl-carrier-protein] synthase II: fabF.
* 3-Oxoacyl-[acyl-carrier protein] <=> (3R)-3-Hydroxyacyl-[acyl-carrier protein]. (3R)-3-Hydroxyacyl-[acyl-carrier protein] + NADP+ <=> 3-Oxoacyl-[acyl-carrier protein] + NADPH + H+ (R02767, EC 1.1.1.100). Catalysed by 3-oxoacyl-[acyl-carrier protein] reductase: fabG.
* (3R)-3-Hydroxyacyl-[acyl-carrier protein] <=> trans-2,3-Dehydroacyl-[acyl-carrier protein]. (3R)-3-Hydroxyacyl-[acyl-carrier protein] <=> trans-2,3-Dehydroacyl-[acyl-carrier protein] + H2O (R10208, EC 4.2.1.59). Catalysed by 3-hydroxyacyl-[acyl-carrier protein] dehydratase / trans-2-decenoyl-[acyl-carrier protein] isomerase: fabA; 3-hydroxyacyl-[acyl-carrier-protein] dehydratase: fabZ.
* trans-2,3-Dehydroacyl-[acyl-carrier protein] <=> Acyl-[acyl-carrier protein]. Acyl-[acyl-carrier protein] + NAD+ <=> trans-2,3-Dehydroacyl-[acyl-carrier protein] + NADH + H+ (R01403, EC 1.3.1.9). Catalysed by enoyl-[acyl-carrier protein] reductase I: OOT43_03620.
* trans-2,3-Dehydroacyl-[acyl-carrier protein] <=> Acyl-[acyl-carrier protein]. Acyl-[acyl-carrier protein] + NADP+ <=> trans-2,3-Dehydroacyl-[acyl-carrier protein] + NADPH + H+ (R01404, EC 1.3.1.10). Catalysed by enoyl-[acyl-carrier protein] reductase I: OOT43_03620.
* Hexadecanoyl-[acp] + Malonyl-[acyl-carrier protein] => 3-Oxostearoyl-[acp]. Hexadecanoyl-[acp] + Malonyl-[acyl-carrier protein] <=> 3-Oxostearoyl-[acp] + Acyl-carrier protein + CO2 (R07762, EC 2.3.1.179, 2.3.1.41). Catalysed by 3-oxoacyl-[acyl-carrier-protein] synthase I: OOT43_05035, fabB; 3-oxoacyl-[acyl-carrier-protein] synthase II: fabF.
* 3-Oxostearoyl-[acp] <=> (3R)-3-Hydroxyoctadecanoyl-[acyl-carrier protein]. 3-Oxostearoyl-[acp] + NADPH + H+ <=> (3R)-3-Hydroxyoctadecanoyl-[acyl-carrier protein] + NADP+ (R07763, EC 1.1.1.100). Catalysed by 3-oxoacyl-[acyl-carrier protein] reductase: fabG.
* (3R)-3-Hydroxyoctadecanoyl-[acyl-carrier protein] <=> (2E)-Octadecenoyl-[acp]. (3R)-3-Hydroxyoctadecanoyl-[acyl-carrier protein] <=> (2E)-Octadecenoyl-[acp] + H2O (R07764, EC 2.3.1.-, 4.2.1.-). Catalysed by 3-hydroxyacyl-[acyl-carrier-protein] dehydratase: fabZ.
* (2E)-Octadecenoyl-[acp] <=> Octadecanoyl-[acyl-carrier protein]. (2E)-Octadecenoyl-[acp] + NADH + H+ <=> Octadecanoyl-[acyl-carrier protein] + NAD+ (R07765, EC 1.3.1.9). Catalysed by enoyl-[acyl-carrier protein] reductase I: OOT43_03620.
* trans-Dec-2-enoyl-[acp] <=> cis-Dec-3-enoyl-[acp] (R07639, EC 5.3.3.14). Catalysed by 3-hydroxyacyl-[acyl-carrier protein] dehydratase / trans-2-decenoyl-[acyl-carrier protein] isomerase: fabA.
* Long-chain fatty acid => Long-chain acyl-CoA. ATP + Long-chain fatty acid + CoA <=> AMP + Diphosphate + Long-chain acyl-CoA (R00390, EC 6.2.1.3). Catalysed by long-chain-fatty-acid---CoA ligase: OOT43_00680, OOT43_17935.

Other genes on the map:
* OOT43_05085: phosphopantetheine-binding protein [K02078]
* acpP (OOT43_05610): acyl carrier protein [K02078]

This pathway is Fatty acid biosynthesis - Methylococcus mesophilus.
KEGG pathway mmeo00061
Class: Metabolism > Lipid metabolism

Modules complete in this genome:
* beta-Oxidation, acyl-CoA synthesis (M00086)
* Fatty acid biosynthesis, initiation (M00082)
* Fatty acid biosynthesis, elongation (M00083)
